5-phospho-alpha-D-ribose 1-diphosphate biosynthesis in Calditerricola satsumensis

Class: Metabolic intermediate biosynthesis. Proteins placed by automatic annotation (unreviewed entries).

Sub-pathway: 5-phospho-alpha-D-ribose 1-diphosphate from D-ribose 5-phosphate (route I)
Step 1 of 1: ribose-phosphate diphosphokinase (EC 2.7.6.1). Genes: prs (GCM10007043_20870, A0A8J3BIQ7)
  D-ribose 5-phosphate + ATP = 5-phospho-alpha-D-ribose 1-diphosphate + AMP + H(+) [RHEA:15609]

Not placed at a step:
Member: phosphopentomutase (EC 5.4.2.7). Genes: deoB (GCM10007043_13120, A0A8J3BCB6)
  2-deoxy-alpha-D-ribose 1-phosphate = 2-deoxy-D-ribose 5-phosphate [RHEA:27658]
  alpha-D-ribose 1-phosphate = D-ribose 5-phosphate [RHEA:18793]
